secondary metabolism > flavonoids > isoflavones
Eucalyptus grandis, MapMan bin assignment (MapMan 3, Phytozome 201)

Identifier: 16.8.5
Parent bin: secondary metabolism > flavonoids
Child terms with annotated genes: secondary metabolism > flavonoids > isoflavones > isoflavone reductase (55)

secondary metabolism > flavonoids > isoflavones > isoflavone reductase (55):
- EUGRSUZ_B01241
- EUGRSUZ_B01246
- EUGRSUZ_B01253
- EUGRSUZ_B01779
- EUGRSUZ_B04038
- EUGRSUZ_G01489
- EUGRSUZ_I02420
- EUGRSUZ_J01831
- EUGRSUZ_K02624
- EUGRSUZ_L01334
- EUGRSUZ_L02264
- EUGRSUZ_L02863
- EUGRSUZ_L03112
- EUGRSUZ_L03227
- LOC104419723 (phenylcoumaran benzylic ether reductase Pyrc5)
- LOC104419724 (eugenol synthase 2)
- LOC104422321 (eugenol synthase 1)
- LOC104422326 (eugenol synthase 1)
- LOC104423808 (eugenol synthase 1)
- LOC104425523 (phenylcoumaran benzylic ether reductase TP7)
- LOC104425538 (phenylcoumaran benzylic ether reductase Pyrc5)
- LOC104426102 (leucoanthocyanidin reductase)
- LOC104426103 (leucoanthocyanidin reductase)
- LOC104427769 (eugenol synthase 1)
- LOC104428805 (isoeugenol synthase 1)
- LOC104428809 (phenylcoumaran benzylic ether reductase POP1)
- LOC104429452 (phenylcoumaran benzylic ether reductase Pyrc5)
- LOC104430471 (eugenol synthase 1)
- LOC104430711 (phenylcoumaran benzylic ether reductase Pyrc5)
- LOC104431058 (phenylcoumaran benzylic ether reductase Pyrc5)
- LOC104433307 (leucoanthocyanidin reductase)
- LOC104443316 (phenylcoumaran benzylic ether reductase POP1)
- LOC104443605 (phenylcoumaran benzylic ether reductase Pyrc5)
- LOC104443606 (phenylcoumaran benzylic ether reductase Pyrc5)
- LOC104443607 (phenylcoumaran benzylic ether reductase Pyrc5)
- LOC104443610 (phenylcoumaran benzylic ether reductase Pyrc5)
- LOC104443611 (phenylcoumaran benzylic ether reductase Betv6)
- LOC104443612 (phenylcoumaran benzylic ether reductase Pyrc5)
- LOC104443614 (phenylcoumaran benzylic ether reductase Pyrc5)
- LOC104444250 (isoflavone reductase homolog)
- LOC104444251 (isoflavone reductase homolog)
- LOC104444254 (isoflavone reductase homolog)
- LOC104444281 (isoflavone reductase-like protein)
- LOC104444282 (phenylcoumaran benzylic ether reductase Pyrc5)
- LOC104444283 (isoflavone reductase-like protein)
- LOC104445949 (phenylcoumaran benzylic ether reductase Pyrc5)
- LOC104448770 (phenylcoumaran benzylic ether reductase Betv6)
- LOC104452697 (phenylcoumaran benzylic ether reductase Pyrc5)
- LOC104453342 (probable pinoresinol-lariciresinol reductase 3)
- LOC104454718 (phenylcoumaran benzylic ether reductase Pyrc5-like)
- LOC108956019 (eugenol synthase 1)
- LOC108956284 (eugenol synthase 1)
- LOC108956285 (eugenol synthase 1)
- XM_030626673.1
- XM_030645852.1
